AMP biosynthesis via de novo pathway in Neisseria gonorrhoeae FA 1090

Class: Purine metabolism. Proteins placed by automatic annotation (unreviewed entries).

Sub-pathway: AMP from IMP
Step 2 of 2: adenylosuccinate lyase (EC 4.3.2.2). Genes: NGO_1711 (Q5F655)
  N(6)-(1,2-dicarboxyethyl)-AMP = fumarate + AMP [RHEA:16853]
  (2S)-2-[5-amino-1-(5-phospho-beta-D-ribosyl)imidazole-4-carboxamido]succinate = 5-amino-1-(5-phospho-beta-D-ribosyl)imidazole-4-carboxamide + fumarate [RHEA:23920]
